Protoheme biosynthesis in Nocardiopsis mwathae

Class: Porphyrin-containing compound metabolism. Proteins placed by automatic annotation (unreviewed entries).

Member: coproporphyrinogen III oxidase (coproporphyrin-forming) (EC 1.3.3.15). Genes: HNR23_001361 (A0A7W9YGX3)
  coproporphyrinogen III + 3 O2 = coproporphyrin III + 3 H2O2 [RHEA:43436]
Member: coproporphyrin ferrochelatase (EC 4.99.1.9). Genes: cpfC (HNR23_001281, A0A7W9YHA4)
  Fe-coproporphyrin III + 2 H(+) = coproporphyrin III + Fe(2+) [RHEA:49572]
